Glycine biosynthesis in Furfurilactobacillus rossiae DSM 15814

Class: Amino-acid biosynthesis. Proteins placed by automatic annotation (unreviewed entries).

Sub-pathway: glycine from L-serine
Step 1 of 1: glycine hydroxymethyltransferase (EC 2.1.2.1). Genes: glyA (FD35_GL001462, A0A0R1R7R2)
  (6R)-5,10-methylene-5,6,7,8-tetrahydrofolate + glycine + H2O = (6S)-5,6,7,8-tetrahydrofolate + L-serine [RHEA:15481]
